RNA biosynthesis > RNA polymerase II-dependent transcription > transcription co-activation > TFIId complex
Utricularia gibba, MapMan bin assignment (PLAZA 5.0)

Identifier: 15.3.4.2
Parent bin: RNA biosynthesis > RNA polymerase II-dependent transcription > transcription co-activation
Child terms with annotated genes: RNA biosynthesis > RNA polymerase II-dependent transcription > transcription co-activation > TFIId complex > TATA-box-binding component (2); RNA biosynthesis > RNA polymerase II-dependent transcription > transcription co-activation > TFIId complex > component HAF/TAF1 (1); RNA biosynthesis > RNA polymerase II-dependent transcription > transcription co-activation > TFIId complex > component TAF2 (1); RNA biosynthesis > RNA polymerase II-dependent transcription > transcription co-activation > TFIId complex > component TAF7 (2); RNA biosynthesis > RNA polymerase II-dependent transcription > transcription co-activation > TFIId complex > component TAF8 (3); RNA biosynthesis > RNA polymerase II-dependent transcription > transcription co-activation > TFIId complex > component TAF11 (1); RNA biosynthesis > RNA polymerase II-dependent transcription > transcription co-activation > TFIId complex > component SPT3/TAF13 (1); RNA biosynthesis > RNA polymerase II-dependent transcription > transcription co-activation > TFIId complex > component TAF14 (1)

RNA biosynthesis > RNA polymerase II-dependent transcription > transcription co-activation > TFIId complex > TATA-box-binding component (2):
- unitig_46.g17974
- unitig_37.g13064

RNA biosynthesis > RNA polymerase II-dependent transcription > transcription co-activation > TFIId complex > component HAF/TAF1 (1):
- unitig_46.g18832

RNA biosynthesis > RNA polymerase II-dependent transcription > transcription co-activation > TFIId complex > component TAF2 (1):
unitig_578.g15823

RNA biosynthesis > RNA polymerase II-dependent transcription > transcription co-activation > TFIId complex > component TAF7 (2):
unitig_749.g13584 unitig_26.g9445

RNA biosynthesis > RNA polymerase II-dependent transcription > transcription co-activation > TFIId complex > component TAF8 (3):
- unitig_578.g16383
- unitig_8.g4711
- unitig_8.g4712

RNA biosynthesis > RNA polymerase II-dependent transcription > transcription co-activation > TFIId complex > component TAF11 (1):
unitig_21.g20916

RNA biosynthesis > RNA polymerase II-dependent transcription > transcription co-activation > TFIId complex > component SPT3/TAF13 (1):
unitig_736.g22945

RNA biosynthesis > RNA polymerase II-dependent transcription > transcription co-activation > TFIId complex > component TAF14 (1):
unitig_60.g25828
